Protein biosynthesis > ribosome biogenesis > large ribosomal subunit (LSU) > LSU proteome > component RPL18
Setaria italica, MapMan bin assignment (PLAZA 5.0)

Identifier: 17.1.2.1.18
Parent bin: Protein biosynthesis > ribosome biogenesis > large ribosomal subunit (LSU) > LSU proteome

Genes assigned to this bin (3):
- Seita.2G430300
- Seita.7G267500
- Seita.9G410200
